L-isoleucine biosynthesis in Moelleriella libera RCEF 2490

Class: Amino-acid biosynthesis. Proteins placed by automatic annotation (unreviewed entries).

Sub-pathway: 2-oxobutanoate from L-threonine
Step 1 of 1: threonine ammonia-lyase (EC 4.3.1.19). Genes: AAL_01671 (A0A166UCA8)
  L-threonine = 2-oxobutanoate + NH4(+) [RHEA:22108]

Sub-pathway: L-isoleucine from 2-oxobutanoate
Step 1 of 4: acetolactate synthase (EC 2.2.1.6). Genes: AAL_04418 (A0A162IM96)
  2 pyruvate + H(+) = (2S)-2-acetolactate + CO2 [RHEA:25249]
Step 2 of 4: ketol-acid reductoisomerase (NADP(+)) (EC 1.1.1.86); ketol-acid reductoisomerase [NAD(P)(+)] (EC 1.1.1.383). Genes: AAL_07784 (A0A167WQ31)
  (2R)-2,3-dihydroxy-3-methylbutanoate + NADP(+) = (2S)-2-acetolactate + NADPH + H(+) [RHEA:22068]
  (2R,3R)-2,3-dihydroxy-3-methylpentanoate + NADP(+) = (S)-2-ethyl-2-hydroxy-3-oxobutanoate + NADPH + H(+) [RHEA:13493]
Step 3 of 4: dihydroxy-acid dehydratase (EC 4.2.1.9). Genes: AAL_02291 (A0A168FCH7)
  (2R)-2,3-dihydroxy-3-methylbutanoate = 3-methyl-2-oxobutanoate + H2O [RHEA:24809]
  (2R,3R)-2,3-dihydroxy-3-methylpentanoate = (S)-3-methyl-2-oxopentanoate + H2O [RHEA:27694]
Step 3 of 4: dihydroxy-acid dehydratase (EC 4.2.1.9). Genes: AAL_04683 (A0A162IKF0)
  (2R,3R)-2,3-dihydroxy-3-methylpentanoate = (S)-3-methyl-2-oxopentanoate + H2O [RHEA:27694]
  (2R)-2,3-dihydroxy-3-methylbutanoate = 3-methyl-2-oxobutanoate + H2O [RHEA:24809]

Not placed at a step:
Other members. Genes: AAL_02957 (A0A168E5J0)
